Protein neddylation in Aspergillus fischeri NRRL 181

Class: Protein modification. Proteins placed by automatic annotation (unreviewed entries).

Other members. Genes: NFIA_088910 (A1DHS8), NFIA_056370 (A1DNB7)
